# Protein biosynthesis > ribosome biogenesis > small ribosomal subunit (SSU) > SSU proteome > component RPS16

Organism: Chlamydomonas reinhardtii
Source: MapMan bin assignment (PLAZA 5.0)

Genes assigned to this bin (1):
- CHLRE_13g573351v5 (ribosomal protein S16)

Identifier: 17.1.3.1.18
Parent bin: Protein biosynthesis > ribosome biogenesis > small ribosomal subunit (SSU) > SSU proteome
